Glycerophospholipid metabolism in Mariprofundus ferrooxydans PV-1

Class: Membrane lipid metabolism. Proteins placed by automatic annotation (unreviewed entries).

Member: glycerol-3-phosphate dehydrogenase [NAD(P)(+)] (EC 1.1.1.94); glycerol-3-phosphate dehydrogenase (NAD(+)) (EC 1.1.1.8). Genes: gpsA (SPV1_12545, Q0EWJ3)
  sn-glycerol 3-phosphate + NAD(+) = dihydroxyacetone phosphate + NADH + H(+) [RHEA:11092]
  sn-glycerol 3-phosphate + NADP(+) = dihydroxyacetone phosphate + NADPH + H(+) [RHEA:11096]
